Glutathione metabolism - Leishmania donovani
KEGG pathway ldo00480
Organism: Leishmania donovani (Eukaryotes > Protists > Euglenozoa > Kinetoplasts)
The steps and any description are KEGG's general ones. This genome's genes are matched to them by orthology.
Class: Metabolism > Metabolism of other amino acids

[Glutathione biosynthesis, glutamate => glutathione (module M00118, partly present)]
(1) L-Glutamate => gamma-L-Glutamyl-L-cysteine. ATP + L-Glutamate + L-Cysteine <=> ADP + Orthophosphate + gamma-L-Glutamyl-L-cysteine (R00894, EC 6.3.2.2). Catalysed by glutamate---cysteine ligase catalytic subunit: LDBPK_181660.
(2) gamma-L-Glutamyl-L-cysteine => Glutathione. ATP + gamma-L-Glutamyl-L-cysteine + Glycine <=> ADP + Orthophosphate + Glutathione (R00497, EC 6.3.2.3). Catalysed by glutathione synthase: LDBPK_140970.

[Further reactions]
- 5-Oxoproline => L-Glutamate. ATP + 5-Oxoproline + 2 H2O <=> ADP + Orthophosphate + L-Glutamate (R00251, EC 3.5.2.9). Catalysed by 5-oxoprolinase (ATP-hydrolysing): LDBPK_181050.
- Glutathione => Glutathione disulfide. Hydrogen peroxide + 2 Glutathione <=> Glutathione disulfide + 2 H2O (R00274, EC 1.11.1.9). Catalysed by glutathione peroxidase: LDBPK_363160.
- Cys-Gly => Glycine + L-Cysteine. Cys-Gly + H2O <=> L-Cysteine + Glycine (R00899, EC 3.4.11.1). Catalysed by leucyl aminopeptidase: LDBPK_231120.
- Spermidine + Glutathione => Glutathionylspermidine. ATP + Glutathione + Spermidine <=> ADP + Orthophosphate + Glutathionylspermidine (R01917, EC 6.3.1.8, 6.3.1.9). Catalysed by trypanothione synthetase/amidase: LDBPK_271770; glutathionylspermidine synthase: LDBPK_252500.
- Glutathionylspermidine => Spermidine + Glutathione. Glutathionylspermidine + H2O <=> Glutathione + Spermidine (R01918, EC 3.5.1.-). Catalysed by trypanothione synthetase/amidase: LDBPK_271770.
- R-S-Cysteinylglycine => S-Substituted L-cysteine + Glycine. R-S-Cysteinylglycine + H2O <=> S-Substituted L-cysteine + Glycine (R04951, EC 3.4.11.1). Catalysed by leucyl aminopeptidase: LDBPK_231120.
- Spermine + Glutathione => Glutathionylspermine. ATP + Glutathione + Spermine <=> ADP + Orthophosphate + Glutathionylspermine (R08352, EC 6.3.1.9). Catalysed by trypanothione synthetase/amidase: LDBPK_271770.
- Glutathionylspermine => Bis(glutathionyl)spermine. ATP + Glutathione + Glutathionylspermine <=> ADP + Orthophosphate + Bis(glutathionyl)spermine (R08353, EC 6.3.1.9). Catalysed by trypanothione synthetase/amidase: LDBPK_271770.
- Aminopropylcadaverine + Glutathione => Glutathionylaminopropylcadaverine. ATP + Glutathione + Aminopropylcadaverine <=> ADP + Orthophosphate + Glutathionylaminopropylcadaverine (R08354, EC 6.3.1.9). Catalysed by trypanothione synthetase/amidase: LDBPK_271770.
- Glutathionylaminopropylcadaverine => Homotrypanothione. ATP + Glutathione + Glutathionylaminopropylcadaverine <=> ADP + Orthophosphate + Homotrypanothione (R08355, EC 6.3.1.9). Catalysed by trypanothione synthetase/amidase: LDBPK_271770.
- Homotrypanothione => Glutathionylaminopropylcadaverine. Homotrypanothione + H2O <=> Glutathione + Glutathionylaminopropylcadaverine (R08351, EC 3.5.1.-). Catalysed by trypanothione synthetase/amidase: LDBPK_271770.
- Glutathione <=> Cys-Gly + 5-Oxoproline (R11861, EC 4.3.2.7). Catalysed by glutathione-specific gamma-glutamylcyclotransferase: LDBPK_221020, LDBPK_221010.
- Glutathionylspermidine => Trypanothione. ATP + Glutathionylspermidine + Glutathione <=> ADP + Orthophosphate + Trypanothione (R03822, EC 6.3.1.9). Catalysed by trypanothione synthetase/amidase: LDBPK_271770.
- Trypanothione => Glutathionylspermidine. Trypanothione + H2O <=> Glutathione + Glutathionylspermidine (R08350, EC 3.5.1.-). Catalysed by trypanothione synthetase/amidase: LDBPK_271770.
- NADPH + Trypanothione disulfide => NADP+ + Trypanothione. Trypanothione + NADP+ <=> Trypanothione disulfide + NADPH + H+ (R03821, EC 1.8.1.12). Catalysed by trypanothione-disulfide reductase: LDBPK_050350.
- Tryparedoxin => Tryparedoxin disulfide. Tryparedoxin + ROOH <=> Tryparedoxin disulfide + H2O + ROH (R08360, EC 1.11.1.-). Catalysed by cytosolic tryparedoxin peroxidase, trypanosomatid typical 2-Cys peroxiredoxin: LDBPK_151140; mitochondrial tryparedoxin peroxidase, trypanosomatid typical 2-Cys peroxiredoxin: LDBPK_230050; glutathione peroxidase-type tryparedoxin peroxidase: LDBPK_260780.
- Tryparedoxin => Tryparedoxin disulfide. 2'-Deoxyribonucleoside diphosphate + Tryparedoxin disulfide + H2O <=> Ribonucleoside diphosphate + Tryparedoxin (R08363, EC 1.17.4.1). Catalysed by ribonucleoside-diphosphate reductase subunit M1: LDBPK_280980; ribonucleoside-diphosphate reductase subunit M2: LDBPK_271970.
- Trypanothione => Trypanothione disulfide. Trypanothione + ROOH <=> Trypanothione disulfide + H2O + ROH (R08362, EC 1.11.1.-). Catalysed by cytosolic tryparedoxin peroxidase, trypanosomatid typical 2-Cys peroxiredoxin: LDBPK_151140; mitochondrial tryparedoxin peroxidase, trypanosomatid typical 2-Cys peroxiredoxin: LDBPK_230050.
- Trypanothione => Trypanothione disulfide. 2'-Deoxyribonucleoside diphosphate + Trypanothione disulfide + H2O <=> Ribonucleoside diphosphate + Trypanothione (R08364, EC 1.17.4.1). Catalysed by ribonucleoside-diphosphate reductase subunit M1: LDBPK_280980; ribonucleoside-diphosphate reductase subunit M2: LDBPK_271970.
- NADP+ => NADPH. Isocitrate + NADP+ <=> 2-Oxoglutarate + CO2 + NADPH + H+ (R00267, EC 1.1.1.42). Catalysed by isocitrate dehydrogenase: LDBPK_100310, LDBPK_332680.
- NADP+ => NADPH. 6-Phospho-D-gluconate + NADP+ <=> D-Ribulose 5-phosphate + CO2 + NADPH + H+ (R01528, EC 1.1.1.44). Catalysed by 6-phosphogluconate dehydrogenase: LDBPK_353390.
- NADP+ => NADPH. beta-D-Glucose 6-phosphate + NADP+ <=> D-Glucono-1,5-lactone 6-phosphate + NADPH + H+ (R02736, EC 1.1.1.363, 1.1.1.49). Catalysed by glucose-6-phosphate 1-dehydrogenase: LDBPK_340080.
- Ascorbate => Dehydroascorbate. Ascorbate + Hydrogen peroxide <=> Dehydroascorbate + 2 H2O (R00644, EC 1.11.1.11). Catalysed by L-ascorbate peroxidase: LDBPK_340070.
- L-Ornithine => Putrescine. L-Ornithine <=> Putrescine + CO2 (R00670, EC 4.1.1.17). Catalysed by ornithine decarboxylase: LDBPK_120105.
- Putrescine => Spermidine. S-Adenosylmethioninamine + Putrescine <=> 5'-Methylthioadenosine + Spermidine (R01920, EC 2.5.1.16). Catalysed by spermidine synthase: LDBPK_040570.
- Bis(glutathionyl)spermine disulfide => Bis(glutathionyl)spermine. Bis(glutathionyl)spermine + NADP+ <=> Bis(glutathionyl)spermine disulfide + NADPH + H+ (R08356, EC 1.8.1.12). Catalysed by trypanothione-disulfide reductase: LDBPK_050350.
- Homotrypanothione disulfide => Homotrypanothione. Homotrypanothione + NADP+ <=> Homotrypanothione disulfide + NADPH + H+ (R08357, EC 1.8.1.12). Catalysed by trypanothione-disulfide reductase: LDBPK_050350.
- Cadaverine => Aminopropylcadaverine. S-Adenosylmethioninamine + Cadaverine <=> 5'-Methylthioadenosine + Aminopropylcadaverine (R08359, EC 2.5.1.16). Catalysed by spermidine synthase: LDBPK_040570.

[Compounds on the reference map, across all species]
NADPH; NADP+; Acetyl-CoA; L-Glutamate; Glycine; Glutathione; Ascorbate; L-Ornithine; L-Cysteine; Glutathione disulfide; Putrescine; L-Amino acid; Spermidine; gamma-L-Glutamyl-L-cysteine; Spermine; RX; Cys-Gly; Cadaverine; 5-Oxoproline; Trypanothione; R-S-Glutathione; Trypanothione disulfide; Bis-gamma-glutamylcystine; (5-L-Glutamyl)-L-amino acid; Dehydroascorbate; S-Substituted L-cysteine; S-Substituted N-acetyl-L-cysteine; R-S-Cysteinylglycine; Glutathionylspermidine; Glutathionylspermine; Bis(glutathionyl)spermine; Bis(glutathionyl)spermine disulfide; Aminopropylcadaverine; Glutathionylaminopropylcadaverine; Homotrypanothione; Homotrypanothione disulfide; Tryparedoxin; Tryparedoxin disulfide

[Related pathways]
- Arginine biosynthesis; Alanine, aspartate and glutamate metabolism; Cysteine and methionine metabolism; Cyanoamino acid metabolism
